One subsystem of AGORA2 Bacteroides uniformis ERR1022360, a genome-scale metabolic model of Bacteroides uniformis ERR1022360, version 2.01: 22 reactions and 12 genes.

reaction | equation | compartment | EC | gene rule | PMID
(R)-2,3-Dihydroxy-3-methylpentanoate:NADP+ oxidoreductase | (R)-2,3-Dihydroxy-3-methylpentanoate + Nicotinamide adenine dinucleotide phosphate <-> (R)-3-Hydroxy-3-methyl-2-oxopentanoate + proton + Nicotinamide adenine dinucleotide phosphate - reduced | cytosol | 1.1.1.86 | ERR1022360.contigs.RAST.CDS.1273 | -
(S)-2-Aceto-2-hydroxybutanoate isomerase | (S)-2-Aceto-2-hydroxybutanoate <-> (R)-3-Hydroxy-3-methyl-2-oxopentanoate | cytosol | 1.1.1.86, 5.4.99.3 | ERR1022360.contigs.RAST.CDS.1273 | -
dihydroxy-acid dehydratase (2,3-dihydroxy-3-methylbutanoate) | (R)-2,3-Dihydroxy-3-methylbutanoate -> 3-methyl-2-oxobutanoate + Water | cytosol | 4.2.1.9 | ERR1022360.contigs.RAST.CDS.1269 | -
3-methyl-2-oxobutanoate synthase | 3-Carboxy-3-hydroxy-4-methylpentanoate + Coenzyme A + proton <-> 3-methyl-2-oxobutanoate + Acetyl-CoA + Water | cytosol | 2.3.3.13, 4.1.3.12 | ERR1022360.contigs.RAST.CDS.889 | -
Valine Transaminase | 2-Oxoglutarate + L-valine <-> 3-methyl-2-oxobutanoate + L-glutamate | cytosol | 2.6.1.42, 2.6.1.6 | ERR1022360.contigs.RAST.CDS.3796 | -
Isoleucine Transaminase | 2-Oxoglutarate + L-isoleucine <-> 3-methyl-2-oxopentanoate + L-glutamate | cytosol | 2.6.1.42 | ERR1022360.contigs.RAST.CDS.3796 | -
2-oxoisovalerate dehydrogenase (acylating; 3-methyl-2-oxopentanoate) | 3-methyl-2-oxopentanoate + Coenzyme A + Nicotinamide adenine dinucleotide -> 2-methylbutanoyl-CoA(4-) + Carbon dioxide + Nicotinamide adenine dinucleotide - reduced | cytosol | 1.2.1.25 | - | -
Leucine Transaminase | 2-Oxoglutarate + L-leucine <-> 4-methyl-2-oxopentanoate + L-glutamate | cytosol | 2.6.1.42, 2.6.1.6, 2.6.1.67 | ERR1022360.contigs.RAST.CDS.3796 | -
2-oxoisovalerate dehydrogenase (acylating; 4-methyl-2-oxopentaoate) | 4-methyl-2-oxopentanoate + Coenzyme A + Nicotinamide adenine dinucleotide <-> Carbon dioxide + Isovaleryl-CoA + Nicotinamide adenine dinucleotide - reduced | cytosol | 1.2.1.25 | - | -
Dihydroxy-acid dehydratase (2,3-dihydroxy-3-methylpentanoate) | (R)-2,3-Dihydroxy-3-methylpentanoate -> 3-methyl-2-oxopentanoate + Water | cytosol | 4.2.1.9 | ERR1022360.contigs.RAST.CDS.1269 | -
3-isopropylmalate dehydrogenase (EC 1.1.1.85) | 3-Carboxy-2-hydroxy-4-methylpentanoate + Nicotinamide adenine dinucleotide <-> 3-Carboxy-4-methyl-2-oxopentanoate + proton + Nicotinamide adenine dinucleotide - reduced | cytosol | 1.1.1.85 | ERR1022360.contigs.RAST.CDS.894 | -
3-isopropylmalate dehydratase | 3-Carboxy-2-hydroxy-4-methylpentanoate <-> 2-Isopropylmaleate + Water | cytosol | 4.2.1.33 | ERR1022360.contigs.RAST.CDS.891 or ERR1022360.contigs.RAST.CDS.890 or (ERR1022360.contigs.RAST.CDS.891 and ERR1022360.contigs.RAST.CDS.890) | -
2-isopropylmalate hydratase | 2-Isopropylmaleate + Water <-> 3-Carboxy-3-hydroxy-4-methylpentanoate | cytosol | 4.2.1.33 | ERR1022360.contigs.RAST.CDS.891 or ERR1022360.contigs.RAST.CDS.890 or (ERR1022360.contigs.RAST.CDS.890 and ERR1022360.contigs.RAST.CDS.891) | -
ketol-acid reductoisomerase (2,3-dihydroxy-3-methylbutanoate) | (R)-2,3-Dihydroxy-3-methylbutanoate + Nicotinamide adenine dinucleotide phosphate <-> (S)-2-Acetolactate + proton + Nicotinamide adenine dinucleotide phosphate - reduced | cytosol | 1.1.1.86 | ERR1022360.contigs.RAST.CDS.1273 | -
2-Acetolactate pyruvate-lyase (carboxylating) | (S)-2-Acetolactate + Thiamine diphosphate <-> Hydroxy ethyl Thiamin diphosphate + Pyruvate | cytosol | 2.2.1.6 | ERR1022360.contigs.RAST.CDS.1270 and ERR1022360.contigs.RAST.CDS.1271 | -
(S)-2-Aceto-2-hydroxybutanoate pyruvate-lyase (carboxylating) | 2-Oxobutanoate + Hydroxy ethyl Thiamin diphosphate <-> (S)-2-Aceto-2-hydroxybutanoate + Thiamine diphosphate | cytosol | 2.2.1.6 | ERR1022360.contigs.RAST.CDS.1271 and ERR1022360.contigs.RAST.CDS.1270 | -
pyruvatethiamin diphosphate acetaldehydetransferase | proton + Pyruvate + Thiamine diphosphate -> Carbon dioxide + Hydroxy ethyl Thiamin diphosphate | cytosol | 2.2.1.6 | ERR1022360.contigs.RAST.CDS.1271 and ERR1022360.contigs.RAST.CDS.1270 | -
(S)-2-Acetolactate isomerase | (S)-2-Acetolactate <-> 2-Oxo-3-hydroxyisovalerate | cytosol | 5.4.99.3, 1.1.1.86 | ERR1022360.contigs.RAST.CDS.1273 | -
ketol-acid reductoisomerase (2,3-dihydroxy-3-methylbutanoate) | (R)-2,3-Dihydroxy-3-methylbutanoate + Nicotinamide adenine dinucleotide phosphate <-> 2-Oxo-3-hydroxyisovalerate + proton + Nicotinamide adenine dinucleotide phosphate - reduced | cytosol | 1.1.1.86 | ERR1022360.contigs.RAST.CDS.1273 | -
Leucine oxidation by gut bacteria | 2 Water + 3 L-leucine -> Carbon dioxide + 2 Isocaproate + Isovalerate, 3-Methylbutanoate + 3 Ammonium | cytosol | - | - | -
Methylmalonyl Coenzyme A Decarboxylase | proton + (S)-methylmalonyl-CoA(5-) -> Carbon dioxide + Propanoyl-CoA | cytosol | 4.1.1.9 | (ERR1022360.contigs.RAST.CDS.742 or ERR1022360.contigs.RAST.CDS.1545) or ERR1022360.contigs.RAST.CDS.1542 | -
Valine oxidation by gut bacteria | 4 Water + 5 L-valine -> Carbon dioxide + proton + 6 Isobutyrate, 2-Methylpropanoate + 5 Ammonium | cytosol | - | - | -

Subsystem: Valine, leucine, and isoleucine metabolism